Organism: Miscanthus sinensis
Source: MapMan bin assignment (PLAZA 5.0)

Kleisin-like bridging component (5):
Misin07G073800, Misin08G094300, Misin13G182200, Misin18G192300, Misin19G186100

Ubiquitin ligase component (5):
Misin14G025800, Misin09G007600, Misin15G015300, Misin10G006100, Misin01G003500

Component (7):
Misin03G018900, Misin04G028400, Misin04G079400, Misin07G483200, MisinT133900, MisinT134000, MisinT134200

MapMan bin: DNA damage response > homologous recombination repair (HR) > Smc5-Smc6 complex > NSE1-NSE3-NSE4 subcomplex
Identifier: 14.3.6.2
Parent bin: DNA damage response > homologous recombination repair (HR) > Smc5-Smc6 complex
Child terms with annotated genes: DNA damage response > homologous recombination repair (HR) > Smc5-Smc6 complex > NSE1-NSE3-NSE4 subcomplex > Kleisin-like bridging component NSE4 (5); DNA damage response > homologous recombination repair (HR) > Smc5-Smc6 complex > NSE1-NSE3-NSE4 subcomplex > ubiquitin ligase component NSE1 (5); DNA damage response > homologous recombination repair (HR) > Smc5-Smc6 complex > NSE1-NSE3-NSE4 subcomplex > component NSE3 (7)
